Glycolate biosynthesis in Marinobacter litoralis

Class: Organic acid metabolism. Proteins placed by automatic annotation (unreviewed entries).

Sub-pathway: glycolate from 2-phosphoglycolate
Step 1 of 1: phosphoglycolate phosphatase (EC 3.1.3.18). Genes: gph_2 (DOQ08_01951, A0A3M2RHB4)
  2-phosphoglycolate + H2O = glycolate + phosphate [RHEA:14369]
